L-glutamine biosynthesis I

Organism: Dianthus caryophyllus
Source: CarnationCyc enzyme list, placed on PMN pathways by enzyme name (computationally predicted pathway/genome database)

Identifier: GLNSYN-PWY
Synonyms: L-glutamine - L-glutamate pathway
Pathway class: Ammonia Assimilation; L-glutamine Biosynthesis
Part of: ammonia assimilation cycle I
Linked pathways: L-glutamate -> L-glutamate Biosynthesis
Evidence in the reference record: experimental

Summary (from the reference record of this pathway):
In addition to be a building block for protein synthesis, glutamine, along with glutamate, asparagine, and aspartate are used to transport nitrogen through out the plant, and they represent 70% total free amino acids in Arabidopsis. Nitrogen is first assimilated from the soil into glutamine and glutamate via glutamine synthetase and glutamate synthase, and later into aspartate and asparagine via aspartate aminotransferase and asparagine synthetase. Plants have two types of glutamine synthetase isoenzymes: one located in the cytosol (GS1) and the other in the chloroplast (GS2). The Arabidopsis GS1 is encoded by a small family of five genes, whereas GS2 is encoded by a single gene. GS1 is the major form of glutamine synthetase detected in the root. In leaves, both GS1 and GS2 are abundant. GS1 is induced by sucrose. GS2 is induced by light (indeed phytochrome) and sucrose. The sucrose-inductions of GS1 and GS2 are at both mRNA and enzyme activity levels. In contrast, amino acids (aspartate, asparagine, glutamate and glutamine) were shown to have an antagonistic effect on the sucrose-induction of GS1 and GS2. Thus, the metabolic regulation of GS1 and GS2 in plant is controlled by the relative ratio of carbon versus nitrogen[PMID 10482686].

Steps:
1. ammonium + L-glutamate + ATP => H+ + L-glutamine + ADP + phosphate (EC 6.3.1.2; GLUTAMINESYN-RXN)
   enzyme: glutamine synthetase, encoded by DCA43406, DCA36730, DCA35833, DCA55356, DCA6751, DCA45820, DCA10945, DCA48979

Genes (8): DCA43406, DCA36730, DCA35833, DCA55356, DCA6751, DCA45820, DCA10945, DCA48979
